# A6HRX8
Organism: Rattus norvegicus (translated from human by orthology)
Evidence: text mining, prediction, high-throughput screens or automatic expansion of pathway diagrams; not curated as such by hand
Identifier: A6HRX8

Text-mined or predicted regulation:
1. Transcription factors without a cited paper, each regulates transcription of A6HRX8: Hnf4a [PAZAR, DoRothEA confidence D]